A KEGG organism pathway
Organism: Congregibacter variabilis (Prokaryotes > Bacteria > other Gammaproteobacteria > Congregibacter)
Derived from the reference map by orthology, which does not show that the pathway is active here.

Genes
hfq (R0135_14970): (GenBank) RNA chaperone Hfq [K03666]
trpE (R0135_14520): (GenBank) anthranilate synthase component I [K01657; EC 4.1.3.27]
R0135_14525: aminodeoxychorismate/anthranilate synthase component II [K01658; EC 4.1.3.27]
R0135_15505: glycosyltransferase family 2 protein [K12990; EC 2.4.1.-]
R0135_01405: 3-deoxy-7-phosphoheptulonate synthase [K01626; EC 2.5.1.54]
R0135_02970: 3-deoxy-7-phosphoheptulonate synthase [K01626; EC 2.5.1.54]
R0135_10855: 3-deoxy-7-phosphoheptulonate synthase [K01626; EC 2.5.1.54]
R0135_10770: APC family permease [K20265]
R0135_07965: extracellular solute-binding protein [K02055]
R0135_05490: AMP-binding protein [K01897; EC 6.2.1.3]
R0135_05640: AMP-binding protein [K01897; EC 6.2.1.3]
R0135_00820: Crp/Fnr family transcriptional regulator [K10914]
R0135_05940: Crp/Fnr family transcriptional regulator [K10914]
crp (R0135_14540): (GenBank) cAMP-activated global transcriptional regulator CRP [K10914]
ribA (R0135_15480): (GenBank) GTP cyclohydrolase II [K01497; EC 3.5.4.25]
ribD (R0135_15440): (GenBank) bifunctional diaminohydroxyphosphoribosylaminopyrimidine deaminase/5-amino-6-(5-phosphoribosylamino)uracil reductase RibD [K11752; EC 3.5.4.26, 1.1.1.193]
R0135_09930: peptide ABC transporter substrate-binding protein [K15580]
R0135_09935: peptide ABC transporter substrate-binding protein [K15580]
R0135_09940: ABC transporter permease subunit [K15581]
R0135_09945: ABC transporter permease [K15582]
R0135_16465: ABC transporter ATP-binding protein [K02031]
R0135_16460: ATP-binding cassette domain-containing protein [K02032]
yidC (R0135_11725): (GenBank) membrane protein insertase YidC [K03217]
R0135_10805: S8 family serine peptidase [K14645; EC 3.4.21.-]
secE (R0135_15650): (GenBank) preprotein translocase subunit SecE [K03073]
secG (R0135_08710): (GenBank) preprotein translocase subunit SecG [K03075]
secY (R0135_15835): (GenBank) preprotein translocase subunit SecY [K03076]
yajC (R0135_02530): (GenBank) preprotein translocase subunit YajC [K03210]
secA (R0135_07180): (GenBank) preprotein translocase subunit SecA [K03070; EC 7.4.2.8]
ftsY (R0135_11430): (GenBank) signal recognition particle-docking protein FtsY [K03110]
secB (R0135_12410): (GenBank) protein-export chaperone SecB [K03071]
ffh (R0135_00735): (GenBank) signal recognition particle protein [K03106; EC 3.6.5.4]

The pathway described above: Quorum sensing - Congregibacter variabilis
KEGG pathway cvb02024
Class: Cellular Processes > Cellular community - prokaryotes

Quorum sensing (QS) is a regulatory system that allows bacteria to share information about cell density and adjust gene expression accordingly. All QS bacteria produce and release chemical signal molecules called autoinducers (AIs) that increase in concentration as a function of cell density. The most commonly studied AIs belong to one of the following three categories: acylated homoserine lactones, also referred to as AI-1, used by Gram-negative bacteria; peptide signals, used by Gram-positive bacteria; and AI-2, used by both Gram-negative and Gram-positive bacteria. QS can be divided into at least 4 steps: production of AIs by the bacterial cell; release of AIs, either actively or passively, into the surrounding environment; recognition of AIs by specific receptors; and leading to changes in gene regulation once they exceed a threshold concentration. The processes controlled by QS include virulence, competence, conjugation, antibiotic production, motility, sporulation, and biofilm formation.
